Clusters of the STRING functional association network
Organism: Felis catus
Each line gives the genes, then the name.

NKX2-8, KLF12, ZBTB7B, ETV6, MSANTD2, KLF11, TCFL5, ZNF148, NKX2-6, TBC1D24, ZBTB7A, KLF16, BHLHE22, KLF8, KLF10, KLF9, HIVEP1, ENSFCAP00000059452, ETV7, KIDINS220 -> Mixed, incl. Intestinal lipid absorption, and SAM / Pointed domain
NKX2-8, KLF12, ZBTB7B, ETV6, KLF11, NKX2-6, ZBTB7A, BHLHE22, KLF8, KLF10, KLF9, ETV7 -> Mixed, incl. Intestinal lipid absorption, and SAM / Pointed domain
NKX2-8, KLF12, ZBTB7B, NKX2-6, ZBTB7A -> Mixed, incl. Atrial cardiac muscle cell development, and Positive regulation of SREBP signaling pathway
KLF11, BHLHE22, KLF8, KLF10, KLF9 -> Intestinal lipid absorption, and Aggresome
ELF1, GABPB2, KIAA0895L, CIRBP, GABPA, GABPB1, CLASRP, CCNL2 -> Mixed, incl. Transcriptional activation of mitochondrial biogenesis, and Suppressor of white apricot
NFIX, ECE2, EEF1AKMT4, NFIC, NFIB -> CTF transcription factor/nuclear factor 1, and Peptidase family M13
OLR1, GFRA3, GFRAL, DOK1, GDF15, RET, RSRC2, LOC101091873, ANHX, GFRA2, GDNF, FIZ1, RAX, DRGX, PSPN, DPRX, NRTN, ARTN, GFRA1, GSC2, OTX1, DOK2, ZNF784, LEUTX, ZMAT1, GFRA4 -> Mixed, incl. Glial cell-derived neurotrophic factor receptor signaling pathway, and Glial cell line-derived neurotrophic factor family
GFRA3, GFRAL, DOK1, GDF15, RET, GFRA2, GDNF, PSPN, NRTN, ARTN, GFRA1, GFRA4 -> Glial cell-derived neurotrophic factor receptor signaling pathway, and Glial cell line-derived neurotrophic factor family
RET, GFRA2, GDNF, PSPN, NRTN, GFRA1 -> Glial cell line-derived neurotrophic factor family, and Glial cell line-derived neurotrophic factor receptor, alpha 1/2
RSRC2, ANHX, FIZ1, RAX, DRGX, DPRX, GSC2, OTX1, ZNF784, LEUTX, ZMAT1 -> Mixed, incl. OAR motif, and Spondin, N-terminal
ANHX, DPRX, GSC2, OTX1, LEUTX -> Mixed, incl. Spondin, N-terminal, and Transcription factor Otx
NXN, ARMH4, CRISP1, TM2D2, TCEAL8, TCEAL7, C2CD2, BEX5, TCEAL5, TCEAL1, M3X4J6_FELCA, TRIM16, TCEAL9, ARMCX1, CIB1, TSACC, NHLRC2, TRDMT1, ARHGAP19, ZNF184, ENSFCAP00000034562, TCEAL2, ENSFCAP00000035666, PLS3, PTGR1, TCEAL6, LGALS3, HS3ST3A1, LOC101090836, PIP, PCSK6, S100P, PDZRN4, HS3ST3B1, TM2D1, RCAN3, ARMC10, ZXDC, LOC101081708, UBTD2, TM2D3 -> Mixed, incl. Transcription elongation factor A-like/Brain expressed X-linked, and TM2 domain
ARMH4, CRISP1, TCEAL8, TCEAL7, BEX5, TCEAL5, TCEAL1, M3X4J6_FELCA, TCEAL9, ARMCX1, TSACC, ENSFCAP00000034562, TCEAL2, ENSFCAP00000035666, PLS3, TCEAL6, HS3ST3A1, LOC101090836, PIP, S100P, PDZRN4, HS3ST3B1, LOC101081708 -> Transcription elongation factor A-like/Brain expressed X-linked, and Heparan sulfate sulfotransferase
TCEAL7, BEX5, TCEAL5, TCEAL1, ARMCX1, ENSFCAP00000034562, PLS3, TCEAL6, LOC101090836, S100P, PDZRN4, LOC101081708 -> Brain expressed X-linked like family , and Fimbrin/Plastin
BEX5, TCEAL5, LOC101090836, PDZRN4, LOC101081708 -> Brain-expressed X-linked protein, and Brain expressed X-linked like family
CHD9, SETD2, ASH1L, PHF3, USP34 -> Histone H3-K36 dimethylation, and Domain of unknown function DUF3517
ARMH4, CRISP1, TSACC, TCEAL2, PIP -> Mixed, incl. Crisp, and IgG binding
NXN, TM2D2, C2CD2, TRIM16, CIB1, NHLRC2, TRDMT1, ARHGAP19, ZNF184, PTGR1, LGALS3, PCSK6, TM2D1, RCAN3, ARMC10, ZXDC, UBTD2, TM2D3 -> Mixed, incl. TM2 domain, and Thioredoxin-like fold
C2CD2, TRDMT1, TM2D1, RCAN3, UBTD2 -> Mixed, incl. tRNA stabilization, and DC-UbP/UBTD2, N-terminal domain
NXN, CIB1, ZNF184, ARMC10, ZXDC -> Mixed, incl. Endomitotic cell cycle, and DNA binding domain binding
F11, SERPINE2, FGA, F13B, PLAUR, SERPINE1, SERPIND1, SERPINF2, F9, F5, SERPINA5, SERPINA3, THBD, F3, FGB, HRG, F7, F10, SERPINC1, F2, GP9, SERPINB2, PLG, TFPI2, GP5, F13A1, GP1BB, PLAT, LRRC26, VWF, PLAU, PROC, KLKB1, F8, PROS1, FETUB, GP1BA, SERPINA7, FGG, PROCR, F12, AHSG, APOH -> Formation of Fibrin Clot (Clotting Cascade), and Dissolution of Fibrin Clot
F11, SERPINE2, FGA, F13B, PLAUR, SERPINE1, SERPIND1, SERPINF2, F9, F5, SERPINA5, SERPINA3, THBD, F3, FGB, HRG, F7, F10, SERPINC1, F2, SERPINB2, PLG, TFPI2, F13A1, PLAT, PLAU, PROC, KLKB1, PROS1, FETUB, FGG, PROCR, F12, AHSG, APOH -> Common Pathway of Fibrin Clot Formation, and Dissolution of Fibrin Clot
F11, FGA, F13B, SERPIND1, SERPINF2, F9, F5, SERPINA5, SERPINA3, FGB, HRG, F10, SERPINC1, F2, PLG, F13A1, PROC, KLKB1, PROS1, FETUB, FGG, F12, AHSG, APOH -> Common Pathway of Fibrin Clot Formation, and Regulation of fibrinolysis
F11, FGA, F13B, SERPIND1, SERPINF2, F9, SERPINA5, FGB, HRG, F10, SERPINC1, F2, PLG, F13A1, PROC, FETUB, FGG, AHSG, APOH -> Common Pathway of Fibrin Clot Formation, and Regulation of fibrinolysis
F13B, SERPIND1, F10, SERPINC1, F2, F13A1 -> Common Pathway of Fibrin Clot Formation
FGA, FGB, FGG, AHSG, APOH -> Fibrinogen alpha/beta chain family, and Negative regulation of fibrinolysis
MBD3, SIN3B, CHD5, CHD4, PHF12, MTA3, MTA2, WDR73, RCOR1, SIN3A, KDM1A, RCOR2, ZBTB33, GATAD1, BRMS1L, SAP30, PHF21A, ING2, RBBP7, HMG20B, MBD2, RCOR3, ING1, HDAC8, KDM5A, HDAC1, SINHCAF, HDAC2, HDAC9, CHD3, SAP30L, ARID4B, SUDS3, HMG20A, CDK2AP2, ARID4A, PHF21B, ZNF143, GSE1, MBD3L1, CDK2AP1, ENSFCAP00000050665, MTA1, GATAD2B, ENSFCAP00000054670, BRMS1, GATAD2A, ZNF217, ENSFCAP00000061684 -> Histone deacetylase complex, and ARID4A/B, PWWP domain
MBD3, SIN3B, CHD5, CHD4, PHF12, MTA3, MTA2, WDR73, SIN3A, GATAD1, BRMS1L, SAP30, ING2, RBBP7, MBD2, ING1, HDAC8, KDM5A, HDAC1, SINHCAF, HDAC2, HDAC9, CHD3, SAP30L, ARID4B, SUDS3, CDK2AP2, ARID4A, MBD3L1, CDK2AP1, ENSFCAP00000050665, MTA1, GATAD2B, ENSFCAP00000054670, BRMS1, GATAD2A, ENSFCAP00000061684 -> Histone deacetylase complex, and ARID4A/B, PWWP domain
SIN3B, PHF12, SIN3A, GATAD1, BRMS1L, SAP30, ING2, ING1, KDM5A, HDAC1, SINHCAF, HDAC2, SAP30L, ARID4B, SUDS3, ARID4A, ENSFCAP00000050665, ENSFCAP00000054670, BRMS1 -> Sin3-type complex, and ARID4A/B, PWWP domain
SERPINE2, PLAUR, SERPINE1, THBD, F3, F7, SERPINB2, TFPI2, PLAT, PLAU, PROCR -> Serine-type peptidase complex, and Dissolution of Fibrin Clot
PLAUR, SERPINE1, SERPINB2, PLAT, PLAU -> Protease inhibitor complex, and Zymogen binding
THBD, F3, F7, TFPI2, PROCR -> Extrinsic Pathway of Fibrin Clot Formation, and Serine protease inhibitor
GP9, GP5, GP1BB, VWF, F8, GP1BA -> Blood coagulation, intrinsic pathway, and Coagulation factor 5/8-like
M3W2K3_FELCA, CFD, LOC101098468, KLK5, KLK12, WFDC8, LOC101085707, HGFAC, CTRL, TFPI, AEBP1, SPINK5, LOC101096125, MMP8, LOC101085453, M3WRQ9_FELCA, KLK8, LOC101089067, LOC101088151, SPINT2, PRSS51, TMPRSS11E, KRT77, SERPINB7, LOC101096371, LOC101100173, SPINK1, MST1, HPN, KLK13, SPINK9, TMPRSS11F, OVCH1, TMPRSS12, KLK7, LOC101099923, LOC101091168, CMA1, ELANE, SPINT4, ENSFCAP00000058578, MKI67, SPINK6, TP53TG5, KLK6, LOC101100876, LOC101089568 -> Peptidase S1A, chymotrypsin family, and Pancreatic trypsin inhibitor Kunitz domain
M3W2K3_FELCA, CFD, LOC101098468, KLK5, KLK12, LOC101085707, CTRL, TFPI, SPINK5, LOC101096125, MMP8, LOC101085453, M3WRQ9_FELCA, KLK8, LOC101089067, PRSS51, KRT77, SERPINB7, LOC101096371, LOC101100173, SPINK1, KLK13, SPINK9, TMPRSS11F, OVCH1, TMPRSS12, KLK7, LOC101099923, LOC101091168, CMA1, ELANE, ENSFCAP00000058578, MKI67, SPINK6, KLK6, LOC101089568 -> Serine proteases, trypsin family, histidine active site, and Regulation of serine-type peptidase activity
CFD, KLK5, KLK12, LOC101085707, CTRL, TFPI, SPINK5, LOC101096125, MMP8, LOC101085453, KLK8, LOC101089067, KRT77, SERPINB7, LOC101096371, SPINK1, KLK13, SPINK9, TMPRSS11F, OVCH1, TMPRSS12, KLK7, LOC101099923, LOC101091168, ELANE, SPINK6, KLK6, LOC101089568 -> Serine proteases, trypsin family, histidine active site, and Regulation of serine-type peptidase activity
CFD, LOC101085707, CTRL, TFPI, LOC101096125, MMP8, LOC101085453, LOC101096371, SPINK1, OVCH1, LOC101091168, ELANE, LOC101089568 -> Mixed, incl. Uptake of dietary cobalamins into enterocytes, and Tissue factor pathway inhibitor-like
SIN3B, SIN3A, BRMS1L, SAP30, HDAC1, HDAC2, SAP30L, ARID4B, SUDS3, ARID4A, BRMS1 -> Sin3-type complex, and ARID4A/B, PWWP domain
LOC101085707, CTRL, TFPI, MMP8, LOC101085453, SPINK1, LOC101091168, ELANE -> Mixed, incl. Uptake of dietary cobalamins into enterocytes, and Tissue factor pathway inhibitor-like
KLK5, KLK12, SPINK5, KLK8, KRT77, SERPINB7, KLK13, SPINK9, KLK7, LOC101099923, SPINK6, KLK6 -> Mixed, incl. Regulation of serine-type peptidase activity, and Positive regulation of antibacterial peptide production
